Organism: Anthocerotibacter panamensis C109, genome GCF_018389385.1 (Cyanobacteriota); 3 of 5 orthologous groups of one pathway present.

- XapA, Purine nucleoside phosphorylase (COG0005; EC 2.4.2.1): IL331_RS10165 (WP_218079282.1, 292 aa)
- Apt, Adenine/guanine phosphoribosyltransferases (COG0503; EC 2.4.2.7): IL331_RS18675 (WP_218080862.1, 172 aa)
- HptA, Hypoxanthine-guanine phosphoribosyltransferase (COG0634; EC 2.4.2.8): IL331_RS14200 (WP_218080036.1, 171 aa)
Not found in this genome: DeoD (COG0813), Hpt1 (COG2236)

Pathway or system: Purine salvage.
